# Solute transport > channels > calcium-dependent anion channel (Ca-ClC)

Organism: Zostera marina
Source: MapMan bin assignment (PLAZA 5.0)

Genes assigned to this bin (1):
- Zosma06g11300

Identifier: 24.3.14
Parent bin: Solute transport > channels
